A KEGG organism pathway
Organism: Pempheris klunzingeri (Eukaryotes > Animals > Fishes > other Teleostei)
Derived from the reference map by orthology, which does not show that the pathway is active here.
Only part of this genome's gene assignments is listed here.

## Interactions and regulation (reference wiring, genes placed by orthology)
* Key: -> activation, -| inhibition, => induced expression, =| repressed expression, --- binding, -+- dissociation, ..> indirect effect, -/- lost interaction, ... state change.
* lamc3 group (lamc3, lamb4, lama2, lama1, lama5, lama4, lamb1a, lamb2l, lamb2, lamb3, lamc1, lamc2, 139213780 [LAMA3_5], 139221568 [LAMB1]) -> the complex of itgb1a/139213852 [ITGB1] + itga3b/139216260 [ITGA3]
* fn1a/139203750 [FN1] -> the complex of itgb1a/139213852 [ITGB1] + itga5/139208444 [ITGA5]
* fn1a/139203750 [FN1] -> the complex of itgav + itgb1a/139213852 [ITGB1]
* col1a2 group (col1a2, col1a1a, col1a1b, col2a1b, col2a1a, col4a1, col4a5, col6a4a, col6a3, col6a2, col6a1, col9a3, col9a1b, col9a2, col9a1c, 139204780 [COL6A], 139204781 [COL6A], 139208122 [COL6A]) -> the complex of itgb1a/139213852 [ITGB1] + itga1
* lamc3 group -> the complex of itgb1a/139213852 [ITGB1] + itga1
* col1a2 group -> the complex of itga2.2 + itgb1a/139213852 [ITGB1]
* lamc3 group -> the complex of itga2.2 + itgb1a/139213852 [ITGB1]
* chad -> the complex of itga2.2 + itgb1a/139213852 [ITGB1]
* 139201783 [RELN] -> the complex of itgb1a/139213852 [ITGB1] + itga3b/139216260 [ITGA3]
* thbs1b/139211535 [THBS1] -> the complex of itgb1a/139213852 [ITGB1] + itga3b/139216260 [ITGA3]
* lamc3 group -> itgb1a/139213852 [ITGB1]
* tncb group (tncb, tnr, tnn, tnca, 139215464 [TN]) -> the complex of itga9 + itgb1a/139213852 [ITGB1]
* fgb -> the complex of itgam.3 + itgb2
* fn1a/139203750 [FN1] -> the complex of itga8 + itgb1a/139213852 [ITGB1]
* vtna/vtnb -> the complex of itga8 + itgb1a/139213852 [ITGB1]
* tncb group -> the complex of itga8 + itgb1a/139213852 [ITGB1]
* fbn1 -> the complex of itgb1a/139213852 [ITGB1] + itga5/139208444 [ITGA5]
* thbs1b/139211535 [THBS1] -> the complex of itgb1a/139213852 [ITGB1] + itga5/139208444 [ITGA5]
* vtna/vtnb -> the complex of itgav + itgb1a/139213852 [ITGB1]
* vtna/vtnb -> the complex of itgav + itgb3a/139219490 [ITGB3]
* fn1a/139203750 [FN1] -> the complex of itgav + itgb3a/139219490 [ITGB3]
* vwf -> the complex of itgav + itgb3a/139219490 [ITGB3]
* col1a2 group -> the complex of itga10 + itgb1a/139213852 [ITGB1]
* col1a2 group -> the complex of itga11b/itga11a + itgb1a/139213852 [ITGB1]
* lamc3 group -> the complex of itgb1a/139213852 [ITGB1] + itga7
* lamc3 group -> itgb4
* fn1a/139203750 [FN1] -> itga4
* fn1a/139203750 [FN1] -> the complex of itgb1a/139213852 [ITGB1] + itga4
* thbs1b/139211535 [THBS1] -> the complex of itgb1a/139213852 [ITGB1] + itga4
* fgb -> itgb2
* fgb -> itgb2
* the complex of npnta/139223172 [NPNT] + frem2b group (frem2b, frem1b, frem2a, frem1a) + fras1 -> the complex of itga8 + itgb1a/139213852 [ITGB1]
* fn1a/139203750 [FN1] -> the complex of itga2b + itgb3a/139219490 [ITGB3]
* vwf -> the complex of itga2b + itgb3a/139219490 [ITGB3]
* thbs1b/139211535 [THBS1] -> the complex of itga2b + itgb3a/139219490 [ITGB3]
* fgb -> the complex of itga2b + itgb3a/139219490 [ITGB3]
* thbs1b/139211535 [THBS1] -> the complex of itgav + itgb3a/139219490 [ITGB3]
* vtna/vtnb -> the complex of itgav + itgb5
* fgb -> the complex of itgav + itgb3a/139219490 [ITGB3]
* tgfb1a -> the complex of itgav + itgb5
* fn1a/139203750 [FN1] -> itgb2
* vtna/vtnb -> the complex of itga2b + itgb3a/139219490 [ITGB3]
* fn1a/139203750 [FN1] -> the complex of itgb6 + itgav
* tncb group -> the complex of itgb6 + itgav
* fn1a/139203750 [FN1] -> the complex of itgb8 + itgav
* tgfb1a -> the complex of itgb6 + itgav
* tgfb1a -> the complex of itgb8 + itgav
* chad group (lamc3, chad, col1a2, col1a1a, col1a1b, col2a1b, col2a1a, col4a1, col4a5, col6a4a, col6a3, col6a2, col6a1, col9a3, col9a1b, col9a2, col9a1c, frem2b, frem1b, frem2a, frem1a, fbn1, fgb, lamb4, fn1a, npnta, lama2, lama1, tncb, tnr, tnn, tnca, lama5, lama4, lamb1a, lamb2l, lamb2, lamb3, lamc1, lamc2, tgfb1a, thbs1b, vtna, vtnb, vwf, fras1, 139204780 [COL6A], 139204781 [COL6A], 139208122 [COL6A], 139203750 [FN1], 139223172 [NPNT], 139215464 [TN], 139213780 [LAMA3_5], 139221568 [LAMB1], 139201783 [RELN], 139211535 [THBS1]) -> the complex of itgb1a group (itgb1a, itgb2, itgb3a, itgb4, itgb5, itgb6, itgb8, 139213852 [ITGB1], 139219490 [ITGB3]) + itga11b group (itga11b, itga11a, itga1, itga2.2, itga2b, itga3b, itga4, itga5, itga7, itga9, itgam.3, itgav, itga10, itga8, 139216260 [ITGA3], 139208444 [ITGA5], 139198940 [ITGAL])
* the complex of itgb1a group + itga11b group -> flna; tln2b/tln1/tln2a; pxnb/139212604 [PXN]; actn4/actn1; fermt3b; the complex of parvaa/parvb/parvg + lims2/139221313 [LIMS1_2] + ilk/139200201 [ILK]; ptk2aa/139205535 [PTK2]; src/139208610 [SRC]
* the complex of parvaa/parvb/parvg + lims2/139221313 [LIMS1_2] + ilk/139200201 [ILK] -> arhgef6
* arhgef6 -> rac1b/rac2/139220399 [RAC1]; 139209595 [CDC42]
* src/139208610 [SRC] -> pik3r3b group (pik3r3b, pik3r2, pik3r1, pik3cb, pik3ca, pik3cd, 139202719 [PIK3R1_2_3], 139204217 [PIK3R1_2_3], 139214215 [PIK3R1_2_3], 139213969 [PIK3CA_B_D], 139222504 [PIK3CA_B_D])
* pik3r3b group -> akt2 group (akt2, akt1, akt3b, 139210504 [AKT], 139213539 [AKT]) (indirect effect)
* akt2 group -> mtor (phosphorylation)
* ptk2aa/139205535 [PTK2] -> pik3r3b group
* ilk/139200201 [ILK] -| gsk3ba (phosphorylation)
* ilk/139200201 [ILK] -> akt2 group (phosphorylation)
* gsk3ba -| ctnnb1/139215147 [CTNNB1] (phosphorylation)
* ctnnb1/139215147 [CTNNB1] -> ccnd1 group (ccnd1, ccnd2a, ccndx, ccnd3, 139201607 [CCND1], 139222135 [CCND2]) (indirect effect)
* egf group (egf, vegfc, vegfd, hgfb, igf3, igf1, pdgfab, pdgfba, pgfb, pdgfd, pdgfc, vegfaa, vegfba, vegfab, 139223566 [VEGFC_D], 139221888 [HGF], 139199161 [PDGFA], 139218025 [PGF]) -> egfra group (egfra, erbb2, kdrl, flt1, flt4, igf1ra, kdr, met, pdgfra, pdgfrb, 139220929 [EGFR], 139216830 [IGF1R], 139224737 [PDGFRB])

## Genes
* pik3cb (139199742): phosphatidylinositol-4,5-bisphosphate 3-kinase catalytic subunit alpha/beta/delta [K00922; EC 2.7.1.153]
* pik3ca (139202347): phosphatidylinositol-4,5-bisphosphate 3-kinase catalytic subunit alpha/beta/delta [K00922; EC 2.7.1.153]
* pik3cd (139209610): phosphatidylinositol-4,5-bisphosphate 3-kinase catalytic subunit alpha/beta/delta [K00922; EC 2.7.1.153]
* 139213969: phosphatidylinositol-4,5-bisphosphate 3-kinase catalytic subunit alpha/beta/delta [K00922; EC 2.7.1.153]
* 139222504: phosphatidylinositol-4,5-bisphosphate 3-kinase catalytic subunit alpha/beta/delta [K00922; EC 2.7.1.153]
* ctnnb1 (139204829): catenin beta 1 [K02105]
* 139215147: catenin beta 1 [K02105]
* pik3r3b (139202284): phosphoinositide-3-kinase regulatory subunit alpha/beta/delta [K02649]
* 139202719: phosphoinositide-3-kinase regulatory subunit alpha/beta/delta [K02649]
* 139204217: phosphoinositide-3-kinase regulatory subunit alpha/beta/delta [K02649]
* pik3r2 (139213949): phosphoinositide-3-kinase regulatory subunit alpha/beta/delta [K02649]
* 139214215: phosphoinositide-3-kinase regulatory subunit alpha/beta/delta [K02649]
* pik3r1 (139218456): phosphoinositide-3-kinase regulatory subunit alpha/beta/delta [K02649]
* gsk3ba (139208320): glycogen synthase kinase 3 beta [K03083; EC 2.7.11.26]
* vwf (139201989): von Willebrand factor [K03900]
* fgb (139223187): fibrinogen beta chain [K03904]
* egf (139207445): epidermal growth factor [K04357]
* 139199161: platelet-derived growth factor subunit A [K04359]
* pdgfab (139216737): platelet-derived growth factor subunit A [K04359]
* egfra (139213746): epidermal growth factor receptor [K04361; EC 2.7.10.1]
* 139220929: epidermal growth factor receptor [K04361; EC 2.7.10.1]
* pdgfra (139202430): platelet-derived growth factor receptor alpha [K04363; EC 2.7.10.1]
* rac1b (139216128): Ras-related C3 botulinum toxin substrate 1 [K04392]
* 139220399: Ras-related C3 botulinum toxin substrate 1 [K04392]
* 139209595: cell division control protein 42 homolog isoform X1 [K04393]
* flna (139209758): filamin-A [K04437]
* akt2 (139200217): RAC serine/threonine-protein kinase [K04456; EC 2.7.11.1]
* 139210504: RAC serine/threonine-protein kinase [K04456; EC 2.7.11.1]
* akt1 (139211620): RAC serine/threonine-protein kinase [K04456; EC 2.7.11.1]
* 139213539: RAC serine/threonine-protein kinase [K04456; EC 2.7.11.1]
* akt3b (139224906): RAC serine/threonine-protein kinase [K04456; EC 2.7.11.1]
* 139201607: G1/S-specific cyclin-D1 [K04503]
* ccnd1 (139204962): G1/S-specific cyclin-D1 [K04503]
* erbb2 (139219400): receptor tyrosine-protein kinase erbB-2 [K05083; EC 2.7.10.1]
* igf1ra (139202027): insulin-like growth factor 1 receptor [K05087; EC 2.7.10.1]
* 139216830: insulin-like growth factor 1 receptor [K05087; EC 2.7.10.1]
* pdgfrb (139207289): platelet-derived growth factor receptor beta [K05089; EC 2.7.10.1]
* 139224737: platelet-derived growth factor receptor beta [K05089; EC 2.7.10.1]
* kdrl (139206973): FMS-like tyrosine kinase 1 [K05096; EC 2.7.10.1]
* flt1 (139221055): FMS-like tyrosine kinase 1 [K05096; EC 2.7.10.1]
* flt4 (139206861): FMS-like tyrosine kinase 4 [K05097; EC 2.7.10.1]
* kdr (139202594): kinase insert domain protein receptor [K05098; EC 2.7.10.1]
* met (139200990): proto-oncogene tyrosine-protein kinase Met [K05099; EC 2.7.10.1]
* vegfaa (139205488): vascular endothelial growth factor A [K05448]
* vegfba (139207484): vascular endothelial growth factor A [K05448]
* vegfab (139217533): vascular endothelial growth factor A [K05448]
* vegfc (139199141): vascular endothelial growth factor C/D [K05449]
* vegfd (139205085): vascular endothelial growth factor C/D [K05449]
* 139223566: vascular endothelial growth factor C/D [K05449]
* pdgfd (139200436): platelet derived growth factor C/D [K05450]
* pdgfc (139207291): platelet derived growth factor C/D [K05450]
* igf3 (139209340): insulin-like growth factor 1 [K05459]
* igf1 (139221578): insulin-like growth factor 1 [K05459]
* hgfb (139201448): hepatocyte growth factor [K05460]
* 139221888: hepatocyte growth factor [K05460]
* lamc1 (139214492): laminin, gamma 1 [K05635]
* lamb1a (139202059): laminin, beta 1 [K05636]
* 139221568: laminin, beta 1 [K05636]
* lama2 (139218369): laminin, alpha 1/2 [K05637]
* lama1 (139221005): laminin, alpha 1/2 [K05637]
* actn4 (139199665): actinin alpha 1/4 [K05699]
* actn1 (139211523): actinin alpha 1/4 [K05699]
* 139208610: tyrosine-protein kinase Src [K05704; EC 2.7.10.2]
* src (139209383): tyrosine-protein kinase Src [K05704; EC 2.7.10.2]
* 139203750: fibronectin 1 [K05717]
* fn1a (139208014): fibronectin 1 [K05717]
* 139198940: integrin alpha L [K05718]
* 139213852: integrin beta 1 [K05719]
* itgb1a (139220826): integrin beta 1 [K05719]
* 139205535: focal adhesion kinase 1 [K05725; EC 2.7.10.2]
* ptk2aa (139215661): focal adhesion kinase 1 [K05725; EC 2.7.10.2]
* arhgef6 (139206790): Rho guanine nucleotide exchange factor 6 [K05729]
* pxnb (139203739): paxillin [K05760]
* 139212604: paxillin [K05760]
* col1a2 (139215046): collagen type I alpha [K06236]
* col1a1a (139217052): collagen type I alpha [K06236]
* col1a1b (139220349): collagen type I alpha [K06236]
* col4a1 (139208118): collagen alpha-1(IV) chain [K06237]
* col4a5 (139222751): collagen alpha-5(IV) chain [K06237]
* 139204780: collagen type VI alpha [K06238]
* 139204781: collagen type VI alpha [K06238]
* col6a4a (139205783): collagen type VI alpha [K06238]
* col6a3 (139208068): collagen type VI alpha [K06238]
* 139208122: collagen type VI alpha [K06238]
* col6a2 (139213914): collagen type VI alpha [K06238]
* col6a1 (139214709): collagen type VI alpha [K06238]
* lama5 (139209334): laminin, alpha 3/5 [K06240]
* 139213780: laminin, alpha 3/5 [K06240]
* lama4 (139217740): laminin, alpha 4 [K06241]
* lamb2l (139209177): laminin, beta 2 [K06243]
* lamb2 (139209178): laminin, beta 2 [K06243]
* lamb3 (139209777): laminin, beta 3 [K06244]
* lamb4 (139202060): laminin, beta 4 [K06245]
* lamc2 (139214504): laminin, gamma 2 [K06246]
* lamc3 (139218750): laminin, gamma 3 [K06247]
* chad (139220374): chondroadherin [K06248]
* 139201783: reelin [K06249; EC 3.4.21.-]
* vtna (139199701): vitronectin [K06251]
* vtnb (139213147): vitronectin [K06251]
* tncb (139203884): tenascin [K06252]
* tnr (139213937): tenascin [K06252]
* tnn (139214438): tenascin [K06252]
* 139215464: tenascin [K06252]
* tnca (139218464): tenascin [K06252]
* tln2b (139201176): talin [K06271]
* tln1 (139218482): talin [K06271]
* tln2a (139223193): talin [K06271]
* 139200201: integrin-linked kinase [K06272; EC 2.7.11.1]
* ilk (139212859): integrin-linked kinase [K06272; EC 2.7.11.1]
* parvaa (139201080): parvin [K06275]
* parvb (139201280): parvin [K06275]
* parvg (139201676): parvin [K06275]
* itgam.3 (139220291): integrin alpha M [K06461]
* itgb2 (139208846): integrin beta 2 [K06464]
* itga2b (139217131): integrin alpha 2B [K06476]
* itga1 (139218874): integrin alpha 1 [K06480]
* itga2.2 (139204101): integrin alpha 2 [K06481]
* 139216260: integrin alpha 3 [K06482]
* itga3b (139219430): integrin alpha 3 [K06482]
* itga4 (139208474): integrin alpha 4 [K06483]
* 139208444: integrin alpha 5 [K06484]
* itga5 (139209994): integrin alpha 5 [K06484]
* itgav (139208097): integrin alpha V [K06487]
* itgb3a (139216531): integrin beta 3 [K06493]
* 139219490: integrin beta 3 [K06493]
* itgb4 (139219656): integrin beta 4 [K06525]
* itga7 (139213633): integrin alpha 7 [K06583]
* itga8 (139204779): integrin alpha 8 [K06584]
* itga9 (139211129): integrin alpha 9 [K06585]
* itga10 (139204669): integrin alpha 10 [K06586]
* itga11b (139201974): integrin alpha 11 [K06587]
* itga11a (139221408): integrin alpha 11 [K06587]
* itgb5 (139208094): integrin beta 5 [K06588]
* itgb6 (139218616): integrin beta 6 [K06589]
* itgb8 (139215533): integrin beta 8 [K06591]
* npnta (139199342): nephronectin [K06824]
* 139223172: nephronectin [K06824]
* fbn1 (139206252): fibrillin 1 [K06825]
* mtor (139209257): serine/threonine-protein kinase mTOR [K07203; EC 2.7.11.1]
* rac2 (139222972): Ras-related C3 botulinum toxin substrate 2 [K07860]
* col9a3 (139210300): collagen type IX alpha [K08131]
* col9a1b (139211007): collagen type IX alpha [K08131]
* col9a2 (139215908): collagen type IX alpha [K08131]
* col9a1c (139216037): collagen type IX alpha [K08131]
* ccnd2a (139201547): G1/S-specific cyclin-D2 [K10151]
* ccndx (139217391): G1/S-specific cyclin-D2 [K10151]
* 139222135: G1/S-specific cyclin-D2 [K10151]
* ccnd3 (139207286): G1/S-specific cyclin-D3 [K10152]
* tgfb1a (139199920): transforming growth factor beta-1 [K13375]
* 139211535: thrombospondin 1 [K16857]
* thbs1b (139217652): thrombospondin 1 [K16857]
* pgfb (139211877): placenta growth factor [K16859]
* 139218025: placenta growth factor [K16859]
* fermt3b (139206905): kindlin 3 [K17084]
* pdgfba (139198691): platelet-derived growth factor subunit B [K17386]
* col2a1b (139208296): collagen type II alpha [K19719]
* col2a1a (139209384): collagen type II alpha [K19719]
* lims2 (139208101): LIM and senescent cell antigen-like-containing domain protein 1/2 [K23354]
* 139221313: LIM and senescent cell antigen-like-containing domain protein 1/2 [K23354]
* fras1 (139203525): extracelluar matrix protein FRAS1 [K23379]
* frem2b (139200208): FRAS1-related extracelluar matrix protein 1/2 [K23380]
* frem1b (139202478): FRAS1-related extracelluar matrix protein 1/2 [K23380]
* frem2a (139213085): FRAS1-related extracelluar matrix protein 1/2 [K23380]
* frem1a (139223276): FRAS1-related extracelluar matrix protein 1/2 [K23380]

The pathway described above: Integrin signaling - Pempheris klunzingeri
KEGG pathway pklu04518
